Organism: Exidia glandulosa HHB12029. Proteins placed by automatic annotation (unreviewed entries).

Sub-pathway: 4-aminobenzoate from chorismate
Step 1 of 2: aminodeoxychorismate synthase (EC 2.6.1.85). Genes: EXIGLDRAFT_749017 (A0A165IPW6)
  chorismate + L-glutamine = 4-amino-4-deoxychorismate + L-glutamate [RHEA:11672]

Sub-pathway: 7,8-dihydrofolate from 2-amino-4-hydroxy-6-hydroxymethyl-7,8-dihydropteridine diphosphate and 4-aminobenzoate
Step 1 of 2: dihydropteroate synthase (EC 2.5.1.15); 2-amino-4-hydroxy-6-hydroxymethyldihydropteridine diphosphokinase (EC 2.7.6.3); dihydroneopterin aldolase (EC 4.1.2.25). Genes: EXIGLDRAFT_734103 (A0A165K9R9)
  (7,8-dihydropterin-6-yl)methyl diphosphate + 4-aminobenzoate = 7,8-dihydropteroate + diphosphate [RHEA:19949]
  6-hydroxymethyl-7,8-dihydropterin + ATP = (7,8-dihydropterin-6-yl)methyl diphosphate + AMP + H(+) [RHEA:11412]
  7,8-dihydroneopterin = 6-hydroxymethyl-7,8-dihydropterin + glycolaldehyde [RHEA:10540]

Not placed at a step:
Other members. Genes: EXIGLDRAFT_735037 (A0A165K172)

Pathway: tetrahydrofolate biosynthesis (cofactor biosynthesis) in Exidia glandulosa HHB12029.
